Glycerophospholipid metabolism - Candidatus Uabimicrobium amorphum
KEGG pathway uam00564
Organism: Candidatus Uabimicrobium amorphum (Prokaryotes > Bacteria > Planctomycetota > Uabimicrobium)
The steps and any description are KEGG's general ones. This genome's genes are matched to them by orthology.
Class: Metabolism > Lipid metabolism

Phosphatidylethanolamine (PE) biosynthesis, PA => PS => PE (module M00093, complete in this genome)
1) Phosphatidate => CDP-diacylglycerol. CTP + Phosphatidate <=> Diphosphate + CDP-diacylglycerol (R01799, EC 2.7.7.41). Catalysed by phosphatidate cytidylyltransferase: UABAM_01426, UABAM_04150, UABAM_04772.
2) CDP-diacylglycerol => Phosphatidylserine. CDP-diacylglycerol + L-Serine <=> CMP + Phosphatidylserine (R01800, EC 2.7.8.8). Catalysed by CDP-diacylglycerol---serine O-phosphatidyltransferase: UABAM_03124.
3) Phosphatidylserine => Phosphatidylethanolamine. Phosphatidylserine <=> Phosphatidylethanolamine + CO2 (R02055, EC 4.1.1.65). Catalysed by phosphatidylserine decarboxylase: UABAM_06336.

Further reactions
* 1,2-Diacyl-sn-glycerol => Phosphatidate. ATP + 1,2-Diacyl-sn-glycerol <=> ADP + Phosphatidate (R02240, EC 2.7.1.107). Catalysed by diacylglycerol kinase (ATP): UABAM_04774.
* Phosphatidylcholine => 1-Acyl-sn-glycero-3-phosphocholine. Phosphatidylcholine + H2O <=> 1-Acyl-sn-glycero-3-phosphocholine + Fatty acid (R01315, EC 3.1.1.4). Catalysed by phospholipase A1/A2: UABAM_06658.
* Phosphatidylcholine => 2-Acyl-sn-glycero-3-phosphocholine. Phosphatidylcholine + H2O <=> 2-Acyl-sn-glycero-3-phosphocholine + Fatty acid (R01316, EC 3.1.1.32). Catalysed by phospholipase A1/A2: UABAM_06658.
* sn-Glycero-3-phosphocholine => sn-Glycerol 3-phosphate + Choline. sn-Glycero-3-phosphocholine + H2O <=> Choline + sn-Glycerol 3-phosphate (R01030, EC 3.1.4.46). Catalysed by glycerophosphoryl diester phosphodiesterase: UABAM_02000, UABAM_02929, UABAM_03713, UABAM_04344.
* sn-Glycerol 3-phosphate <=> Glycerone phosphate. sn-Glycerol 3-phosphate + NAD+ <=> Glycerone phosphate + NADH + H+ (R00842, EC 1.1.1.94). Catalysed by glycerol-3-phosphate dehydrogenase (NAD(P)+): UABAM_00205, UABAM_01035.
* sn-Glycerol 3-phosphate <=> Glycerone phosphate. sn-Glycerol 3-phosphate + NADP+ <=> Glycerone phosphate + NADPH + H+ (R00844, EC 1.1.1.94). Catalysed by glycerol-3-phosphate dehydrogenase (NAD(P)+): UABAM_00205, UABAM_01035.
* sn-Glycerol 3-phosphate <=> Glycerone phosphate. sn-Glycerol 3-phosphate + FAD <=> Glycerone phosphate + FADH2 (R00848, EC 1.1.5.3). Catalysed by glycerol-3-phosphate dehydrogenase: UABAM_03822.
* sn-Glycerol 3-phosphate => 1-Acyl-sn-glycerol 3-phosphate. sn-Glycerol 3-phosphate + Acyl-CoA <=> 1-Acyl-sn-glycerol 3-phosphate + CoA (R00851, EC 2.3.1.15). Catalysed by glycerol-3-phosphate O-acyltransferase: UABAM_00044.
* Phosphatidylserine => 2-Acyl-sn-glycero-3-phosphoserine. Phosphatidylserine + H2O <=> 2-Acyl-sn-glycero-3-phosphoserine + Fatty acid (R04034, EC 3.1.1.32). Catalysed by phospholipase A1/A2: UABAM_06658.
* Phosphatidylethanolamine => 1-Acyl-sn-glycero-3-phosphoethanolamine. Phosphatidylethanolamine + H2O <=> 1-Acyl-sn-glycero-3-phosphoethanolamine + Fatty acid (R02053, EC 3.1.1.4). Catalysed by phospholipase A1/A2: UABAM_06658.
* sn-Glycero-3-phosphoethanolamine => Ethanolamine + sn-Glycerol 3-phosphate. sn-Glycero-3-phosphoethanolamine + H2O <=> Ethanolamine + sn-Glycerol 3-phosphate (R01470, EC 3.1.4.46). Catalysed by glycerophosphoryl diester phosphodiesterase: UABAM_02000, UABAM_02929, UABAM_03713, UABAM_04344.
* Phosphatidylethanolamine => 2-Acyl-sn-glycero-3-phosphoethanolamine. Phosphatidylethanolamine + H2O <=> 2-Acyl-sn-glycero-3-phosphoethanolamine + Fatty acid (R02054, EC 3.1.1.32). Catalysed by phospholipase A1/A2: UABAM_06658.
* 2-Acyl-sn-glycero-3-phosphoethanolamine => Phosphatidylethanolamine. Acyl-[acyl-carrier protein] + 2-Acyl-sn-glycero-3-phosphoethanolamine <=> Acyl-carrier protein + Phosphatidylethanolamine (R04864, EC 2.3.1.40). Catalysed by acyl-[acyl-carrier-protein]-phospholipid O-acyltransferase / long-chain-fatty-acid--[acyl-carrier-protein] ligase: UABAM_06610.
* CDP-diacylglycerol => Phosphatidylglycerophosphate. CDP-diacylglycerol + sn-Glycerol 3-phosphate <=> CMP + Phosphatidylglycerophosphate (R01801, EC 2.7.8.5). Catalysed by CDP-diacylglycerol---glycerol-3-phosphate 3-phosphatidyltransferase: UABAM_06196, UABAM_03292.
* Phosphatidylglycerophosphate => Phosphatidylglycerol. Phosphatidylglycerophosphate + H2O <=> Phosphatidylglycerol + Orthophosphate (R02029, EC 3.1.3.27). Catalysed by phosphatidylglycerophosphatase A: UABAM_04804.
* Phosphatidylglycerol => Cardiolipin. 2 Phosphatidylglycerol <=> Cardiolipin + Glycerol (R07390, EC 2.7.8.-). Catalysed by cardiolipin synthase A/B: UABAM_05605.

Other genes on the map
* UABAM_01740: lysophospholipase L2 [K01048; EC 3.1.1.5]

Modules complete in this genome
* Phosphatidylethanolamine (PE) biosynthesis, PA => PS => PE (M00093)
